Gluconeogenesis in Mastacembelus armatus

Class: Carbohydrate biosynthesis. Proteins placed by automatic annotation (unreviewed entries).

Member: phosphoenolpyruvate carboxykinase (GTP) (EC 4.1.1.32). Genes: ENSMAMG00000012639.2 (A0A3Q3S784)
  oxaloacetate + GTP = phosphoenolpyruvate + GDP + CO2 [RHEA:10388]
  L-seryl-[protein] + GTP = O-phospho-L-seryl-[protein] + GDP + H(+) [RHEA:64020]
Member: fructose-bisphosphatase (EC 3.1.3.11). Genes: ENSMAMG00000026424.1 (A0A3Q3KZL3), ENSMAMG00000003335.2 (A0A3Q3L5V3), ENSMAMG00000003288.2 (A0A3Q3RMG9)
  beta-D-fructose 1,6-bisphosphate + H2O = beta-D-fructose 6-phosphate + phosphate [RHEA:11064]
Member: glucose-6-phosphatase (EC 3.1.3.9). Genes: ENSMAMG00000005867.2 (A0A3Q3L5G8)
  D-glucose 6-phosphate + H2O = D-glucose + phosphate [RHEA:16689]
Member: triose-phosphate isomerase (EC 5.3.1.1); methylglyoxal synthase (EC 4.2.3.3). Genes: ENSMAMG00000018869.2 (A0A3Q3MTB5), ENSMAMG00000027825.1 (A0A7N8WN26)
  D-glyceraldehyde 3-phosphate = dihydroxyacetone phosphate [RHEA:18585]
  dihydroxyacetone phosphate = methylglyoxal + phosphate [RHEA:17937]
Member: pyruvate carboxylase (EC 6.4.1.1). Genes: ENSMAMG00000009013.2 (A0A3Q3LJE3)
  hydrogencarbonate + pyruvate + ATP = oxaloacetate + ADP + phosphate + H(+) [RHEA:20844]
Other members. Genes: ENSMAMG00000004299.2 (A0A3Q3KXV5), ENSMAMG00000005894.2 (A0A3Q3RSG5), ENSMAMG00000007886.2 (A0A3Q3RW63), ENSMAMG00000009013.2 (A0A7N8WX93)
